Pathway: Virion - Human immunodeficiency virus - Anguilla rostrata (American eel)
KEGG pathway arot03260
Organism: Anguilla rostrata (American eel) (Eukaryotes > Animals > Fishes > other Teleostei)
Genes are placed on KEGG's reference pathway by orthology. The organism may not use every step.
Class: Genetic Information Processing > Information processing in viruses

Genes
135240854: C-X-C chemokine receptor type 4 [K04189]
cxcr4a (135250833): C-X-C chemokine receptor type 4 [K04189]
135240856: T-cell surface glycoprotein CD4 [K06454]
135246368: C-type lectin domain family 4 member L/M [K06563]
